A KEGG organism pathway
Organism: Leishmania orientalis (Eukaryotes > Protists > Euglenozoa > Kinetoplasts)
Genes are placed on KEGG's reference pathway by orthology. The organism may not use every step.

Interactions and regulation (reference wiring, genes placed by orthology)
  Key: -> activation, -| inhibition, => induced expression, =| repressed expression, --- binding, -+- dissociation, ..> indirect effect, -/- lost interaction, ... state change.
  LSCM4_01233 --- LSCM4_01062/LSCM4_03694
  LSCM4_01643/LSCM4_02512 --- LSCM4_01062/LSCM4_03694; LSCM4_04221

Genes
  LSCM4_01036 (92357035): 1-phosphatidylinositol-4-phosphate 5-kinase [K00889; EC 2.7.1.68]
  LSCM4_03732 (92359662): heat shock 70kDa protein 1/6/8 [K03283]
  LSCM4_04050 (92359974): heat shock 70kDa protein 1/6/8 [K03283]
  LSCM4_05107 (92361012): heat shock 70kDa protein 1/6/8 [K03283]
  LSCM4_00164 (92356187): clathrin heavy chain [K04646]
  LSCM4_08186 (92363990): actin related protein 2/3 complex, subunit 4 [K05755]
  LSCM4_07091 (92362930): Ras-related protein Rab-7A [K07897; EC 3.6.5.2]
  LSCM4_03335 (92359280): ADP-ribosylation factor 1/2 [K07937]
  LSCM4_03389 (92359330): ADP-ribosylation factor 1/2 [K07937]
  LSCM4_07505 (92363326): ADP-ribosylation factor 1/2 [K07937]
  LSCM4_06258 (92362116): AP-2 complex subunit alpha [K11824]
  LSCM4_00324 (92356343): AP-2 complex subunit mu-1 [K11826]
  LSCM4_00959 (92356959): AP-2 complex subunit sigma-1 [K11827]
  LSCM4_00553 (92356565): ESCRT-I complex subunit VPS28 [K12184]
  LSCM4_00914 (92356915): ESCRT-II complex subunit VPS22 [K12188]
  LSCM4_00029 (92356053): ESCRT-II complex subunit VPS25 [K12189]
  LSCM4_06456 (92362310): ESCRT-II complex subunit VPS36 [K12190]
  LSCM4_04221 (92360144): charged multivesicular body protein 2A [K12191]
  LSCM4_00371 (92356387): charged multivesicular body protein 3 [K12193]
  LSCM4_05631 (92361501): charged multivesicular body protein 6 [K12195]
  LSCM4_01062 (92357061): vacuolar protein-sorting-associated protein 4 [K12196]
  LSCM4_03694 (92359624): vacuolar protein-sorting-associated protein 4 [K12196]
  LSCM4_01643 (92357625): charged multivesicular body protein 1 [K12197]
  LSCM4_02512 (92358474): charged multivesicular body protein 1 [K12197]
  LSCM4_01233 (92357224): charged multivesicular body protein 5 [K12198]
  LSCM4_04240 (92360163): programmed cell death 6-interacting protein [K12200]
  LSCM4_04410 (92360329): epsin [K12471]
  LSCM4_00233 (92356256): vacuolar protein sorting-associated protein 45 [K12479]
  LSCM4_02832 (92358786): stromal membrane-associated protein [K12486]
  LSCM4_02795 (92358749): ADP-ribosylation factor GTPase-activating protein 1 [K12492]
  LSCM4_07903 (92363714): ADP-ribosylation factor GTPase-activating protein 2/3 [K12493]
  LSCM4_06493 (92362346): actin-related protein 2 [K17260]
  LSCM4_04242 (92360165): WASH complex subunit 5 [K18464]
  LSCM4_05418 (92361293): WASH complex subunit 4 [K18465]
  LSCM4_00369 (92356385): vacuolar protein sorting-associated protein 26A/B [K18466]
  LSCM4_02777 (92358731): vacuolar protein sorting-associated protein 29 [K18467]
  LSCM4_05763 (92361628): vacuolar protein sorting-associated protein 35 [K18468]
  LSCM4_07310 (92363141): actin-related protein 3 [K18584]

Name of this pathway: Endocytosis - Leishmania orientalis
KEGG pathway loi04144
Class: Cellular Processes > Transport and catabolism
